A KEGG organism pathway
Organism: Achromobacter mucicolens (Prokaryotes > Bacteria > Betaproteobacteria > Achromobacter)
The steps and any description are KEGG's general ones. This genome's genes are matched to them by orthology.
Only part of this genome's gene assignments is listed here.

[Reaction sequence 1 (genes listed for only part of it)]
1. Oxaloacetate + Propanoyl-CoA <=> 2-Methylcitrate. 2-Methylcitrate + CoA <=> Propanoyl-CoA + Oxaloacetate + H2O (R00931, EC 2.3.3.5). Catalysed by 2-methylcitrate synthase: prpC (PE062_03355).
2. 2-Methylcitrate => 2-Methyl-trans-aconitate. 2-Methylcitrate <=> 2-Methyl-trans-aconitate + H2O (R11263, EC 4.2.1.117). Catalysed by 2-methylcitrate dehydratase (2-methyl-trans-aconitate forming): acnD (PE062_20320).
3. 2-Methyl-trans-aconitate <=> (Z)-But-2-ene-1,2,3-tricarboxylate (R11264, EC 5.3.3.-). Catalysed by 2-methylaconitate isomerase: prpF (PE062_20325).
4. (Z)-But-2-ene-1,2,3-tricarboxylate <=> (2S,3R)-3-Hydroxybutane-1,2,3-tricarboxylate. (2S,3R)-3-Hydroxybutane-1,2,3-tricarboxylate <=> (Z)-But-2-ene-1,2,3-tricarboxylate + H2O (R04425, EC 4.2.1.99). Catalysed by aconitate hydratase 2 / 2-methylisocitrate dehydratase: acnB (PE062_14195); aconitate hydratase A / 2-methylisocitrate dehydratase: acnA (PE062_14220), acnA (PE062_17955).
5. (2S,3R)-3-Hydroxybutane-1,2,3-tricarboxylate <=> Succinate. (2S,3R)-3-Hydroxybutane-1,2,3-tricarboxylate <=> Pyruvate + Succinate (R00409, EC 4.1.3.30). Catalysed by isocitrate/methylisocitrate lyase: aceA (PE062_13940); methylisocitrate lyase: prpB (PE062_03360).
6. Succinate => Fumarate. Quinone + Succinate <=> Hydroquinone + Fumarate (R02164, EC 1.3.5.1). Catalysed by succinate dehydrogenase flavoprotein subunit: sdhA (PE062_03385); succinate dehydrogenase cytochrome b subunit: sdhC (PE062_03375); succinate dehydrogenase membrane anchor subunit: sdhD (PE062_03380); succinate dehydrogenase subunit D: PE062_18590.
7. Fumarate => (S)-Malate. (S)-Malate <=> Fumarate + H2O (R01082, EC 4.2.1.2). Catalysed by fumarate hydratase, class II: fumC (PE062_01085).
8. (S)-Malate => Oxaloacetate. Reaction R00342 or R00361.

[Further reactions]
Propenoyl-CoA <=> 3-Hydroxypropionyl-CoA. 3-Hydroxypropionyl-CoA <=> Propenoyl-CoA + H2O (R03045, EC 4.2.1.17). Catalysed by 3-hydroxyacyl-CoA dehydrogenase / enoyl-CoA hydratase / 3-hydroxybutyryl-CoA epimerase: PE062_14550.
3-Oxopropanoate => Acetyl-CoA. 3-Oxopropanoate + CoA + NAD+ <=> Acetyl-CoA + CO2 + NADH + H+ (R00705, EC 1.2.1.18, 1.2.1.27). Catalysed by malonate-semialdehyde dehydrogenase (acetylating) / methylmalonate-semialdehyde dehydrogenase: PE062_19850.
3-Oxopropanoate => Acetyl-CoA. 3-Oxopropanoate + CoA + NADP+ <=> Acetyl-CoA + CO2 + NADPH + H+ (R00706, EC 1.2.1.18). Catalysed by malonate-semialdehyde dehydrogenase (acetylating) / methylmalonate-semialdehyde dehydrogenase: PE062_19850.
Propanoyl-CoA <=> Propionyladenylate. Propionyladenylate + CoA <=> AMP + Propanoyl-CoA (R00926, EC 6.2.1.17). Catalysed by propionyl-CoA synthetase: PE062_03160.
Propionyladenylate <=> Propanoate. ATP + Propanoate <=> Diphosphate + Propionyladenylate (R01354, EC 6.2.1.17). Catalysed by propionyl-CoA synthetase: PE062_03160.
Propanoate <=> Propanoyl-CoA. ATP + Propanoate + CoA <=> ADP + Orthophosphate + Propanoyl-CoA (R00920, EC 6.2.1.13). Catalysed by acetate---CoA ligase (ADP-forming): PE062_14145, PE062_20470.
Thiamin diphosphate + 2-Oxobutanoate => 2-(alpha-Hydroxypropyl)thiamine diphosphate. 2-Oxobutanoate + Thiamin diphosphate <=> 2-(alpha-Hydroxypropyl)thiamine diphosphate + CO2 (R10996, EC 1.2.4.4). Catalysed by 2-oxoisovalerate dehydrogenase E1 component subunit beta: PE062_06950.
2-(alpha-Hydroxypropyl)thiamine diphosphate + Enzyme N6-(lipoyl)lysine <=> Enzyme N6-(S-propyldihydrolipoyl)lysine + Thiamin diphosphate (R10997, EC 1.2.4.4). Catalysed by 2-oxoisovalerate dehydrogenase E1 component subunit beta: PE062_06950.
Enzyme N6-(S-propyldihydrolipoyl)lysine => Enzyme N6-(dihydrolipoyl)lysine + Propanoyl-CoA. Propanoyl-CoA + Enzyme N6-(dihydrolipoyl)lysine <=> CoA + Enzyme N6-(S-propyldihydrolipoyl)lysine (R10998, EC 2.3.1.168). Catalysed by 2-oxoisovalerate dehydrogenase E2 component (dihydrolipoyl transacylase): PE062_06955.
Enzyme N6-(dihydrolipoyl)lysine => Enzyme N6-(lipoyl)lysine. Enzyme N6-(dihydrolipoyl)lysine + NAD+ <=> Enzyme N6-(lipoyl)lysine + NADH + H+ (R07618, EC 1.8.1.4). Catalysed by dihydrolipoyl dehydrogenase: PE062_09010, lpdA (PE062_21330).
beta-Alanine <=> 3-Oxopropanoate. beta-Alanine + 2-Oxoglutarate <=> 3-Oxopropanoate + L-Glutamate (R00908, EC 2.6.1.19). Catalysed by 4-aminobutyrate aminotransferase: PE062_14390; 4-aminobutyrate aminotransferase / (S)-3-amino-2-methylpropionate transaminase / 5-aminovalerate transaminase: gabT (PE062_19120).
Acetyl-CoA => Malonyl-CoA. ATP + Acetyl-CoA + HCO3- <=> ADP + Orthophosphate + Malonyl-CoA (R00742, EC 6.4.1.2). Catalysed by acetyl-CoA carboxylase, biotin carboxylase subunit: accC (PE062_26700); acetyl-CoA carboxylase carboxyl transferase subunit beta: accD (PE062_02920); acetyl-CoA carboxylase biotin carboxyl carrier protein: accB (PE062_26695).
(S)-Methylmalonate semialdehyde => Propanoyl-CoA. (S)-Methylmalonate semialdehyde + CoA + NAD+ <=> Propanoyl-CoA + CO2 + NADH + H+ (R00935, EC 1.2.1.27). Catalysed by malonate-semialdehyde dehydrogenase (acetylating) / methylmalonate-semialdehyde dehydrogenase: PE062_19850.
Succinate <=> Succinyl-CoA. ATP + Succinate + CoA <=> ADP + Orthophosphate + Succinyl-CoA (R00405, EC 6.2.1.5). Catalysed by succinyl-CoA synthetase alpha subunit: sucD (PE062_04455); succinyl-CoA synthetase beta subunit: sucC (PE062_04450).

The pathway described above: Propanoate metabolism - Achromobacter mucicolens
KEGG pathway amui00640
Class: Metabolism > Carbohydrate metabolism

[Modules complete in this genome]
Methylcitrate cycle (M00982)
